Organism: Acer truncatum
Source: MapMan bin assignment (PLAZA 5.0)

Genes assigned to this bin (3):
- Atru.chr9.2279
- Atru.chr8.138
- Atru.chr11.1824

MapMan bin: Protein biosynthesis > ribosome biogenesis > small ribosomal subunit (SSU) > SSU proteome > component RPS9
Identifier: 17.1.3.1.10
Parent bin: Protein biosynthesis > ribosome biogenesis > small ribosomal subunit (SSU) > SSU proteome
